Gut microbiome atlas model msp_1823: Biotin metabolism
Organism: unclassified Sutterella (metagenomic species pangenome msp_1823)
5 reactions.
The model file names no subsystems; reactions are grouped by the subsystem or pathway that their identifiers have in BiGG, VMH, KEGG or MetaCyc, so a group may be only a fragment of its pathway.

- PPi + Biotinyl-5-AMP -> ATP + H+ + BIOT in the cytosol. Biotin:CoA ligase (AMP-forming) (EC 6.2.1.11, 6.3.4.9, 6.3.4.10, 6.3.4.11, 6.3.4.15), no gene assigned.
- ATP + CO2 + 7-8-Diaminononanoate -> ADP + Phosphate + 3 H+ + Dethiobiotin in the cytosol. 7,8-Diaminononanoate:carbon-dioxide cyclo-ligase (EC 6.3.3.3), no gene assigned.
- L-Alanine + H+ + Pimeloyl-CoA -> CoA + CO2 + 8-Amino-7-oxononanoate in the cytosol. 6-Carboxyhexanoyl-CoA:L-alanine C-carboxyhexanoyltransferase (EC 2.3.1.47), no gene assigned.
- 7-8-Diaminononanoate + S-Adenosyl-4-methylthio-2-oxobutanoate -> S-Adenosyl-L-methionine + 8-Amino-7-oxononanoate in the cytosol. S-Adenosyl-L-methionine:8-amino-7-oxononanoate aminotransferase (EC 2.6.1.62), no gene assigned.
- Biotinyl-5-AMP + Apo-[carboxylase] -> AMP + Holo-[carboxylase] in the cytosol. Biotinyl-5'-AMP:apo-[carboxylase] ligase (AMP-forming) (EC 6.3.4.9, 6.3.4.10, 6.3.4.11, 6.3.4.15), no gene assigned.